MapMan bin: Solute transport > carrier-mediated transport > APC superfamily > proton:urea symporter (DUR)
Species: Amborella trichopoda
Database: MapMan bin assignment (PLAZA 5.0)
Identifier: 24.2.3.7
Parent bin: Solute transport > carrier-mediated transport > APC superfamily

Genes assigned to this bin (1):
- ATR0829G119
